Coenzyme A biosynthesis in Brucella grignonensis

Class: Cofactor biosynthesis. Proteins placed by automatic annotation (unreviewed entries).

Sub-pathway: CoA from (R)-pantothenate
Step 1 of 5: pantothenate kinase (EC 2.7.1.33). Genes: coaA (CEV33_1575, A0A256FC62)
  (R)-pantothenate + ATP = (R)-4'-phosphopantothenate + ADP + H(+) [RHEA:16373]
Step 3 of 5: phosphopantothenoylcysteine decarboxylase (EC 4.1.1.36); phosphopantothenate--cysteine ligase (CTP) (EC 6.3.2.5). Genes: coaBC (CEV33_0801, A0A256FHT3)
  N-[(R)-4-phosphopantothenoyl]-L-cysteine + H(+) = (R)-4'-phosphopantetheine + CO2 [RHEA:16793]
  (R)-4'-phosphopantothenate + L-cysteine + CTP = N-[(R)-4-phosphopantothenoyl]-L-cysteine + CMP + diphosphate + H(+) [RHEA:19397]
Step 4 of 5: pantetheine-phosphate adenylyltransferase (EC 2.7.7.3). Genes: coaD (CEV33_0112, A0A256FMS5)
  (R)-4'-phosphopantetheine + ATP + H(+) = 3'-dephospho-CoA + diphosphate [RHEA:19801]
Step 5 of 5: dephospho-CoA kinase (EC 2.7.1.24). Genes: coaE (CEV33_1556, A0A256FAW5)
  3'-dephospho-CoA + ATP = ADP + CoA + H(+) [RHEA:18245]
